Organism: Helianthus annuus
Source: MapMan bin assignment (PLAZA 5.0)

Genes assigned to this bin (1):
- HanXRQChr14g0457931

MapMan bin: Protein modification > glycosylation > N-linked glycosylation > dolichol-phosphate-glucose synthase (ALG5)
Identifier: 18.1.1.3
Parent bin: Protein modification > glycosylation > N-linked glycosylation
